Pathway: Carbapenem biosynthesis - Candidatus Nitricoxidivorans perseverans
KEGG pathway npv00332
Organism: Candidatus Nitricoxidivorans perseverans (Prokaryotes > Bacteria > Betaproteobacteria > Nitricoxidivorans)
Derived from the reference map by orthology, which does not show that the pathway is active here.
Class: Metabolism > Biosynthesis of other secondary metabolites

Carbapenems are broad-spectrum beta-lactam antibiotics, which are often considered as the antibiotics of last resort. A naturally occurring carbapenem, thienamycin, was first discovered in Streptomyces cattleya. This diagram shows how a simple carbapenem, carbapenem-3-carboxylate, is synthesized from malonyl-CoA and pyrroline-5-carboxylate. For structurally complex carbapenems, such as thienamycin, olivanic acid, epi-thienamycin and carbapenems of the OA-6129 group, uncertainty remains about the mechanism and timing for the inversion of the C-5 carbapenam bridgehead, the desaturation of the C-2/C-3 bond and the attachment of the C-2 and C-6 side chains.

Reactions
  L-Glutamate => L-Glutamyl 5-phosphate. ATP + L-Glutamate <=> ADP + L-Glutamyl 5-phosphate (R00239, EC 2.7.2.11). Catalysed by glutamate 5-kinase: proB (OHM77_11190).
  L-Glutamyl 5-phosphate => L-Glutamate 5-semialdehyde. L-Glutamate 5-semialdehyde + Orthophosphate + NADP+ <=> L-Glutamyl 5-phosphate + NADPH + H+ (R03313, EC 1.2.1.41). Catalysed by glutamate-5-semialdehyde dehydrogenase: OHM77_07585.
